Coenzyme F0 biosynthesis in Amnibacterium setariae

Class: Cofactor biosynthesis. Proteins placed by automatic annotation (unreviewed entries).

Member: 7,8-didemethyl-8-hydroxy-5-deazariboflavin synthase (EC 4.3.1.32). Genes: cofG (D1781_05600, A0A3A1U5Y3)
  5-amino-5-(4-hydroxybenzyl)-6-(D-ribitylimino)-5,6-dihydrouracil + S-adenosyl-L-methionine = 7,8-didemethyl-8-hydroxy-5-deazariboflavin + 5'-deoxyadenosine + L-methionine + NH4(+) + H(+) [RHEA:55204]
